MapMan bin: Protein modification > phosphorylation > CMGC protein kinase superfamily > CDK protein kinase families
Species: Carica papaya
Database: MapMan bin assignment (PLAZA 5.0)
Identifier: 18.4.3.1
Parent bin: Protein modification > phosphorylation > CMGC protein kinase superfamily
Child terms with annotated genes: Protein modification > phosphorylation > CMGC protein kinase superfamily > CDK protein kinase families > protein kinase (CDKA) (1); Protein modification > phosphorylation > CMGC protein kinase superfamily > CDK protein kinase families > protein kinase (CDKB) (1); Protein modification > phosphorylation > CMGC protein kinase superfamily > CDK protein kinase families > protein kinase (CDKC) (4); Protein modification > phosphorylation > CMGC protein kinase superfamily > CDK protein kinase families > protein kinase (CDKD/CDK7) (2); Protein modification > phosphorylation > CMGC protein kinase superfamily > CDK protein kinase families > protein kinase (CDKE/CDK8) (1); Protein modification > phosphorylation > CMGC protein kinase superfamily > CDK protein kinase families > protein kinase (CDKF/CDK20) (1); Protein modification > phosphorylation > CMGC protein kinase superfamily > CDK protein kinase families > protein kinase (CDKG) (2); Protein modification > phosphorylation > CMGC protein kinase superfamily > CDK protein kinase families > protein kinase (CDK9) (10)

Protein modification > phosphorylation > CMGC protein kinase superfamily > CDK protein kinase families > protein kinase (CDKA) (1):
Cpa.g.sc50.30

Protein modification > phosphorylation > CMGC protein kinase superfamily > CDK protein kinase families > protein kinase (CDKB) (1):
Cpa.g.c24967.3

Protein modification > phosphorylation > CMGC protein kinase superfamily > CDK protein kinase families > protein kinase (CDKC) (4):
Cpa.g.sc213.10 Cpa.g.sc213.12 Cpa.g.sc2858.1 Cpa.g.sc34.212

Protein modification > phosphorylation > CMGC protein kinase superfamily > CDK protein kinase families > protein kinase (CDKD/CDK7) (2):
- Cpa.g.sc170.18
- Cpa.g.sc3.443

Protein modification > phosphorylation > CMGC protein kinase superfamily > CDK protein kinase families > protein kinase (CDKE/CDK8) (1):
- Cpa.g.sc1878.1

Protein modification > phosphorylation > CMGC protein kinase superfamily > CDK protein kinase families > protein kinase (CDKF/CDK20) (1):
Cpa.g.sc23.77

Protein modification > phosphorylation > CMGC protein kinase superfamily > CDK protein kinase families > protein kinase (CDKG) (2):
Cpa.g.sc13.152, Cpa.g.sc43.33

Protein modification > phosphorylation > CMGC protein kinase superfamily > CDK protein kinase families > protein kinase (CDK9) (10):
Cpa.g.sc16.114 Cpa.g.sc113.21 Cpa.g.sc13.302 Cpa.g.c28523.3 Cpa.g.sc4.126 Cpa.g.sc49.80 Cpa.g.sc72.55 Cpa.g.sc1253.1 Cpa.g.sc138.47 Cpa.g.sc21.61
